Photosynthesis > photophosphorylation > ATP synthase complex > assembly
Glycine max, MapMan bin assignment (PLAZA 5.0)

Identifier: 1.1.9.3
Parent bin: Photosynthesis > photophosphorylation > ATP synthase complex
Child terms with annotated genes: Photosynthesis > photophosphorylation > ATP synthase complex > assembly > assembly factor (CGL160) (1); Photosynthesis > photophosphorylation > ATP synthase complex > assembly > assembly factor (BFA1) (2); Photosynthesis > photophosphorylation > ATP synthase complex > assembly > assembly factor (BFA3) (2)

Photosynthesis > photophosphorylation > ATP synthase complex > assembly > assembly factor (CGL160) (1):
- LOC100807942 (protein CONSERVED ONLY IN THE GREEN LINEAGE 160, chloroplastic)

Photosynthesis > photophosphorylation > ATP synthase complex > assembly > assembly factor (BFA1) (2):
- LOC100791812 (uncharacterized LOC100791812)
- LOC100781931 (uncharacterized LOC100781931)

Photosynthesis > photophosphorylation > ATP synthase complex > assembly > assembly factor (BFA3) (2):
BFA3 LOC100780966
